Butanoate metabolism in Tepidibacillus fermentans

Class: Lipid metabolism. Proteins placed by automatic annotation (unreviewed entries).

Other members. Genes: EDD72_10386 (A0A4R3KLN8)
